Clusters of the STRING functional association network
Organism: Thalassiosira pseudonana

Platelet Aggregation (Plug Formation), and MgtC family: THAPS_19431, THAPS_23549, B8BSK0_THAPS, B8BZ92_THAPS, B8C841_THAPS
TrkA-C domain, and Protein PIN-LIKES 1/3/4/5/7: THAPS_7134, B8BS46_THAPS, B8BTR6_THAPS, B8C5P4_THAPS, B8C814_THAPS, B8CG65_THAPS
Mixed, incl. Ribosomal protein L5, and Ribosomal protein L6: rpl2, rps19, rpl16, rpl14, rpl5, rpl6
Mannoprotein metabolic process, and Domain of unknown function DUF202: THAPS_10837, THAPS_38190, B8BWY7_THAPS, B8BYF7_THAPS, B8C881_THAPS
Mixed, incl. Protein ENHANCED DISEASE RESISTANCE 2-like, and Quinolinate synthetase A: B8BTF1_THAPS, B8BTN8_THAPS, B8BUJ3_THAPS, B8BXD1_THAPS, B8BY33_THAPS, B8C825_THAPS, B8LE84_THAPS
Macromolecule depalmitoylation, and acyl-CoA hydrolase activity: THAPS_263277, B8BQ95_THAPS, B8BUN7_THAPS, B8BXB0_THAPS, B8BYC6_THAPS, B8C0A3_THAPS, B8C145_THAPS, B8C4B4_THAPS, B8C4J1_THAPS, B8C547_THAPS, B8C570_THAPS, B8C5I8_THAPS, B8C5J0_THAPS, B8C5J2_THAPS, B8C6Z2_THAPS, B8C813_THAPS, B8C963_THAPS, B8C9C1_THAPS, B8CAS6_THAPS, B8CCK0_THAPS, B8CCP0_THAPS, B8CCR2_THAPS, B8CCR3_THAPS, B8CDJ1_THAPS, B8CG29_THAPS, B8CGP3_THAPS, B8CGR4_THAPS, B8LEC4_THAPS
Macromolecule depalmitoylation, and acyl-CoA hydrolase activity: THAPS_263277, B8BUN7_THAPS, B8BXB0_THAPS, B8BYC6_THAPS, B8C145_THAPS, B8C4B4_THAPS, B8C4J1_THAPS, B8C547_THAPS, B8C570_THAPS, B8C5I8_THAPS, B8C5J0_THAPS, B8C5J2_THAPS, B8C963_THAPS, B8CAS6_THAPS, B8CCP0_THAPS, B8CCR2_THAPS, B8CCR3_THAPS, B8CDJ1_THAPS, B8CG29_THAPS, B8CGP3_THAPS, B8CGR4_THAPS, B8LEC4_THAPS
Macromolecule depalmitoylation: THAPS_263277, B8BYC6_THAPS, B8C145_THAPS, B8C4B4_THAPS, B8C4J1_THAPS, B8C547_THAPS, B8C570_THAPS, B8C5I8_THAPS, B8C5J0_THAPS, B8C5J2_THAPS, B8CAS6_THAPS, B8CCP0_THAPS, B8CCR3_THAPS, B8CGP3_THAPS, B8CGR4_THAPS, B8LEC4_THAPS
Macromolecule depalmitoylation: B8BYC6_THAPS, B8C4B4_THAPS, B8C4J1_THAPS, B8C5J0_THAPS, B8C5J2_THAPS, B8CCP0_THAPS, B8CCR3_THAPS, B8CGP3_THAPS, B8CGR4_THAPS, B8LEC4_THAPS
Macromolecule depalmitoylation: B8C5J2_THAPS, B8CCP0_THAPS, B8CCR3_THAPS, B8CGR4_THAPS, B8LEC4_THAPS
acyl-CoA hydrolase activity, and 5 nucleotidase family: B8BUN7_THAPS, B8BXB0_THAPS, B8C963_THAPS, B8CCR2_THAPS, B8CDJ1_THAPS, B8CG29_THAPS
Mixed, incl. PGAP1-like protein, and Dienelactone hydrolase: B8BQ95_THAPS, B8C0A3_THAPS, B8C6Z2_THAPS, B8C813_THAPS, B8C9C1_THAPS, B8CCK0_THAPS
Protein retention in Golgi apparatus, and BEACH domain: THAPS_10996, THAPS_6670, B8BR64_THAPS, B8C3W1_THAPS, B8C3X7_THAPS, B8C4E2_THAPS, B8C7T1_THAPS, B8C9E7_THAPS, B8CBY6_THAPS, B8CCN1_THAPS, B8CE96_THAPS, B8CEB5_THAPS
Protein retention in Golgi apparatus, and BEACH domain: B8BR64_THAPS, B8C3W1_THAPS, B8C3X7_THAPS, B8C4E2_THAPS, B8C9E7_THAPS, B8CCN1_THAPS, B8CE96_THAPS
Mixed, incl. Putative sodium bile acid cotransporter, and DSBA-like thioredoxin domain: B8BQS8_THAPS, B8BSE3_THAPS, B8BSE4_THAPS, B8BSE6_THAPS, B8C0I7_THAPS, B8C1R0_THAPS, B8C6T0_THAPS, B8C835_THAPS, B8CDC4_THAPS, B8CG76_THAPS, B8CGD8_THAPS, B8LDB7_THAPS, B8LEG1_THAPS
Putative sodium bile acid cotransporter, and Keratinization: B8BQS8_THAPS, B8BSE3_THAPS, B8C0I7_THAPS, B8C1R0_THAPS, B8LEG1_THAPS
Mixed, incl. DSBA-like thioredoxin domain, and Gas transport: B8BSE4_THAPS, B8BSE6_THAPS, B8C6T0_THAPS, B8C835_THAPS, B8CG76_THAPS, B8CGD8_THAPS
Mixed, incl. ABC1 atypical kinase-like domain, and Ubiquinone metabolic process: THAPS_10972, THAPS_28865, THAPS_13378, THAPS_263122, THAPS_14719, THAPS_6625, THAPS_35373, THAPS_23357, THAPS_35408, B8BRI5_THAPS, B8BSR3_THAPS, B8BT08_THAPS, B8BT55_THAPS, B8BT85_THAPS, B8BTN2_THAPS, B8BU50_THAPS, B8BU86_THAPS, B8BUS3_THAPS, B8BVA4_THAPS, B8BVE1_THAPS, B8BVJ1_THAPS, B8BVJ2_THAPS, B8BWJ9_THAPS, B8BWU3_THAPS, B8BX48_THAPS, B8BXI1_THAPS, B8C0X3_THAPS, B8C0Z2_THAPS, B8C139_THAPS, B8C1J7_THAPS, B8C1Z1_THAPS, B8C3Z8_THAPS, B8C4V3_THAPS, B8C542_THAPS, B8C694_THAPS, B8C6V7_THAPS, B8C7H3_THAPS, B8C8J3_THAPS, B8C8J4_THAPS, B8C9R5_THAPS, B8CBG9_THAPS, B8CBS2_THAPS, B8CBV5_THAPS, B8CCK7_THAPS, B8CCM6_THAPS, B8CCN5_THAPS, B8CDB4_THAPS, B8CDU8_THAPS, B8CEP4_THAPS, B8CFW2_THAPS, B8CG13_THAPS, B8CGF6_THAPS, B8LBU5_THAPS, B8LC46_THAPS, B8LD05_THAPS, B8LD45_THAPS
Mixed, incl. ABC1 atypical kinase-like domain, and Ubiquinol biosynthesis: THAPS_10972, THAPS_28865, THAPS_263122, THAPS_14719, THAPS_35373, THAPS_23357, THAPS_35408, B8BRI5_THAPS, B8BSR3_THAPS, B8BT08_THAPS, B8BT55_THAPS, B8BT85_THAPS, B8BU50_THAPS, B8BU86_THAPS, B8BUS3_THAPS, B8BVA4_THAPS, B8BVE1_THAPS, B8BVJ1_THAPS, B8BVJ2_THAPS, B8BWJ9_THAPS, B8BX48_THAPS, B8BXI1_THAPS, B8C0X3_THAPS, B8C0Z2_THAPS, B8C139_THAPS, B8C1J7_THAPS, B8C1Z1_THAPS, B8C3Z8_THAPS, B8C542_THAPS, B8C694_THAPS, B8C8J3_THAPS, B8C8J4_THAPS, B8C9R5_THAPS, B8CBG9_THAPS, B8CBS2_THAPS, B8CBV5_THAPS, B8CCK7_THAPS, B8CCN5_THAPS, B8CDB4_THAPS, B8CEP4_THAPS, B8CFW2_THAPS, B8CGF6_THAPS, B8LBU5_THAPS, B8LC46_THAPS, B8LD05_THAPS, B8LD45_THAPS
ABC1 atypical kinase-like domain, and Ubiquinol biosynthesis: THAPS_10972, THAPS_28865, THAPS_263122, THAPS_14719, THAPS_35373, THAPS_35408, B8BRI5_THAPS, B8BSR3_THAPS, B8BT08_THAPS, B8BT55_THAPS, B8BU86_THAPS, B8BUS3_THAPS, B8BVA4_THAPS, B8BVE1_THAPS, B8BVJ1_THAPS, B8BX48_THAPS, B8C0Z2_THAPS, B8C139_THAPS, B8C1Z1_THAPS, B8C3Z8_THAPS, B8C542_THAPS, B8C8J3_THAPS, B8C8J4_THAPS, B8C9R5_THAPS, B8CBG9_THAPS, B8CBS2_THAPS, B8CBV5_THAPS, B8CCK7_THAPS, B8CCN5_THAPS, B8CDB4_THAPS, B8CEP4_THAPS, B8CFW2_THAPS, B8LBU5_THAPS, B8LC46_THAPS, B8LD05_THAPS, B8LD45_THAPS
ABC1 atypical kinase-like domain, and Extrinsic component of mitochondrial inner membrane: THAPS_10972, THAPS_28865, THAPS_263122, THAPS_14719, THAPS_35373, THAPS_35408, B8BRI5_THAPS, B8BSR3_THAPS, B8BT55_THAPS, B8BUS3_THAPS, B8BVA4_THAPS, B8BVJ1_THAPS, B8C139_THAPS, B8C1Z1_THAPS, B8C542_THAPS, B8C8J3_THAPS, B8C8J4_THAPS, B8C9R5_THAPS, B8CBG9_THAPS, B8CBS2_THAPS, B8CCK7_THAPS, B8CCN5_THAPS, B8CDB4_THAPS, B8CEP4_THAPS, B8CFW2_THAPS, B8LBU5_THAPS, B8LC46_THAPS, B8LD05_THAPS, B8LD45_THAPS
ABC1 atypical kinase-like domain: THAPS_28865, THAPS_14719, B8BRI5_THAPS, B8BSR3_THAPS, B8BUS3_THAPS, B8BVA4_THAPS, B8C542_THAPS, B8C8J3_THAPS, B8C8J4_THAPS, B8C9R5_THAPS, B8CBS2_THAPS, B8CCK7_THAPS, B8CCN5_THAPS, B8CEP4_THAPS, B8LBU5_THAPS, B8LC46_THAPS
ABC1 atypical kinase-like domain: B8BSR3_THAPS, B8BUS3_THAPS, B8BVA4_THAPS, B8C542_THAPS, B8C8J3_THAPS, B8C8J4_THAPS, B8C9R5_THAPS, B8CBS2_THAPS, B8CCK7_THAPS, B8LBU5_THAPS, B8LC46_THAPS
ABC1 atypical kinase-like domain: B8BSR3_THAPS, B8BUS3_THAPS, B8BVA4_THAPS, B8C8J4_THAPS, B8CBS2_THAPS, B8CCK7_THAPS
ABC1 atypical kinase-like domain: B8C542_THAPS, B8C8J3_THAPS, B8C9R5_THAPS, B8LBU5_THAPS, B8LC46_THAPS
Extrinsic component of mitochondrial inner membrane, and FAD binding domain: THAPS_10972, THAPS_263122, THAPS_35408, B8BT55_THAPS, B8BVJ1_THAPS, B8C139_THAPS, B8C1Z1_THAPS, B8CFW2_THAPS, B8LD05_THAPS, B8LD45_THAPS
Extrinsic component of mitochondrial inner membrane, and Ubiquinone biosynthesis: THAPS_10972, B8BVJ1_THAPS, B8C139_THAPS, B8CFW2_THAPS, B8LD05_THAPS
Ysc84 actin-binding domain, and Domain in Tre-2, BUB2p, and Cdc16p. Probable Rab-GAPs.: B8BT08_THAPS, B8BU86_THAPS, B8BVE1_THAPS, B8BX48_THAPS, B8C0Z2_THAPS, B8CBV5_THAPS
HAD hydrolase, subfamily IA, and MafB19-like deaminase: B8BU50_THAPS, B8BVJ2_THAPS, B8BXI1_THAPS, B8C0X3_THAPS, B8C1J7_THAPS, B8C694_THAPS
Mixed, incl. Protein-L-isoaspartate(D-aspartate) O-methyltransferase, and Radical SAM superfamily: THAPS_13378, B8BTN2_THAPS, B8BWU3_THAPS, B8C4V3_THAPS, B8C7H3_THAPS, B8CCM6_THAPS
Organellar large ribosomal subunit: THAPS_6810, RM47, B8C4N9_THAPS, B8C6B3_THAPS, B8LDZ0_THAPS
Mixed, incl. PAS domain, and Zn_pept: THAPS_25392, THAPS_6703, B8BSG1_THAPS, B8BV86_THAPS, B8BWE1_THAPS, B8BWS9_THAPS, B8BWT0_THAPS, B8BYW7_THAPS, B8C044_THAPS, B8C639_THAPS, B8C6J8_THAPS, B8C8Z2_THAPS, B8CAR0_THAPS, B8CGJ8_THAPS, B8LC88_THAPS, B8LE26_THAPS, B8LE66_THAPS, B8LEJ7_THAPS
PAS domain, and Zn_pept: THAPS_25392, B8BWE1_THAPS, B8BWS9_THAPS, B8BWT0_THAPS, B8BYW7_THAPS, B8C044_THAPS, B8C6J8_THAPS, B8CAR0_THAPS, B8CGJ8_THAPS, B8LE26_THAPS, B8LE66_THAPS, B8LEJ7_THAPS
Mixed, incl. Zn_pept, and Sugar transport protein: THAPS_25392, B8BWE1_THAPS, B8CGJ8_THAPS, B8LE26_THAPS, B8LE66_THAPS, B8LEJ7_THAPS
PAS domain, and Motif C-terminal to PAS motifs (likely to contribute to PAS structural domain): B8BWS9_THAPS, B8BWT0_THAPS, B8BYW7_THAPS, B8C044_THAPS, B8C6J8_THAPS, B8CAR0_THAPS
Mixed, incl. Chlorophyll A-B binding protein, plant and chromista, and Chloroplast envelope: Lhcx6_1, Lhcr5, met, B8BQ45_THAPS, B8BQR9_THAPS, B8BRG0_THAPS, B8BRN2_THAPS, B8BSH9_THAPS, B8BSK2_THAPS, B8BSY5_THAPS, B8BSY9_THAPS, Lhcr12, Lhcr11, Lhca2, B8BWQ9_THAPS, B8BX75_THAPS, Lhcf6, Lhca6, Lhcr7, B8BZ38_THAPS, B8BZQ3_THAPS, B8C035_THAPS, B8C047_THAPS, B8C095_THAPS, FCP2, Lhcr4, B8C0W7_THAPS, B8C1Y9_THAPS, B8C224_THAPS, Lhcr3, Lhcx4, B8C387_THAPS, B8C409_THAPS, B8C5N8_THAPS, B8C6U3_THAPS, B8C6U4_THAPS, B8C6X7_THAPS, B8C770_THAPS, FCP_2, B8C858_THAPS, Lhcr1, B8C928_THAPS, B8C965_THAPS, B8CCJ2_THAPS, B8CDL6_THAPS, FCP3, Lhcf1, FCP_1, B8CGF5_THAPS, Lhcx6, Lhcx2, B8LD44_THAPS, B8LDQ2_THAPS, lhcA
Mixed, incl. Chlorophyll A-B binding protein, plant and chromista, and Galactolipid metabolic process: Lhcx6_1, Lhcr5, B8BQ45_THAPS, B8BQR9_THAPS, B8BRN2_THAPS, B8BSH9_THAPS, B8BSK2_THAPS, B8BSY5_THAPS, Lhcr12, Lhca2, B8BX75_THAPS, Lhca6, Lhcr7, B8BZ38_THAPS, B8BZQ3_THAPS, B8C035_THAPS, B8C047_THAPS, B8C095_THAPS, FCP2, B8C0W7_THAPS, B8C1Y9_THAPS, B8C224_THAPS, Lhcr3, Lhcx4, B8C387_THAPS, B8C409_THAPS, B8C5N8_THAPS, B8C6U3_THAPS, B8C6U4_THAPS, B8C6X7_THAPS, B8C770_THAPS, FCP_2, B8C858_THAPS, Lhcr1, B8C928_THAPS, B8C965_THAPS, B8CCJ2_THAPS, FCP3, Lhcf1, FCP_1, B8CGF5_THAPS, Lhcx6, Lhcx2, B8LD44_THAPS, B8LDQ2_THAPS, lhcA
Mixed, incl. Chlorophyll A-B binding protein, plant and chromista, and Galactolipid metabolic process: Lhcx6_1, Lhcr5, B8BQ45_THAPS, B8BQR9_THAPS, B8BRN2_THAPS, B8BSH9_THAPS, B8BSK2_THAPS, Lhcr12, Lhca2, B8BX75_THAPS, Lhca6, Lhcr7, B8BZ38_THAPS, B8BZQ3_THAPS, B8C035_THAPS, B8C047_THAPS, B8C095_THAPS, FCP2, B8C0W7_THAPS, B8C1Y9_THAPS, B8C224_THAPS, Lhcr3, Lhcx4, B8C409_THAPS, B8C5N8_THAPS, B8C6U3_THAPS, B8C6U4_THAPS, B8C6X7_THAPS, B8C770_THAPS, FCP_2, B8C858_THAPS, Lhcr1, B8C928_THAPS, B8C965_THAPS, B8CCJ2_THAPS, B8CGF5_THAPS, Lhcx6, Lhcx2, B8LD44_THAPS, B8LDQ2_THAPS
Mixed, incl. Chlorophyll A-B binding protein, plant and chromista, and Galactolipid metabolic process: Lhcx6_1, B8BQ45_THAPS, B8BQR9_THAPS, B8BRN2_THAPS, B8BSH9_THAPS, Lhcr12, Lhca2, B8BX75_THAPS, Lhca6, Lhcr7, B8BZQ3_THAPS, B8C035_THAPS, B8C047_THAPS, B8C095_THAPS, B8C1Y9_THAPS, B8C224_THAPS, Lhcr3, Lhcx4, B8C409_THAPS, B8C5N8_THAPS, B8C6U3_THAPS, B8C6U4_THAPS, B8C6X7_THAPS, B8C770_THAPS, FCP_2, B8C858_THAPS, Lhcr1, B8C928_THAPS, B8C965_THAPS, B8CCJ2_THAPS, B8CGF5_THAPS, Lhcx6, Lhcx2, B8LD44_THAPS, B8LDQ2_THAPS
Mixed, incl. Chlorophyll A-B binding protein, plant and chromista, and PGR5-like protein 1: Lhcx6_1, B8BQ45_THAPS, B8BRN2_THAPS, B8BSH9_THAPS, Lhcr12, Lhca2, B8BX75_THAPS, Lhca6, Lhcr7, B8BZQ3_THAPS, B8C035_THAPS, B8C224_THAPS, Lhcr3, Lhcx4, B8C6U4_THAPS, B8C6X7_THAPS, B8C770_THAPS, FCP_2, B8C858_THAPS, Lhcr1, B8C928_THAPS, B8C965_THAPS, B8CCJ2_THAPS, B8CGF5_THAPS, Lhcx2, B8LD44_THAPS
